# Fatty acid biosynthesis - Acinetobacter wuhouensis
KEGG pathway awu00061
Organism: Acinetobacter wuhouensis (Prokaryotes > Bacteria > other Gammaproteobacteria > Acinetobacter)
Projected from a reference pathway through KEGG orthologs, so not all of it need apply to this organism.
Class: Metabolism > Lipid metabolism

## Fatty acid biosynthesis, elongation (module M00083, complete in this genome)
Step 1: Acetyl-[acyl-carrier protein] + Malonyl-[acyl-carrier protein] => Acetoacetyl-[acp]. Acetyl-[acyl-carrier protein] + Malonyl-[acyl-carrier protein] <=> Acetoacetyl-[acp] + CO2 + Acyl-carrier protein (R04355, EC 2.3.1.41). Catalysed by 3-oxoacyl-[acyl-carrier-protein] synthase I: BEN71_04885.
Step 2: Acetoacetyl-[acp] <=> (3R)-3-Hydroxybutanoyl-[acyl-carrier protein]. (3R)-3-Hydroxybutanoyl-[acyl-carrier protein] + NADP+ <=> Acetoacetyl-[acp] + NADPH + H+ (R04533, EC 1.1.1.100). Catalysed by 3-oxoacyl-[acyl-carrier protein] reductase: fabG (BEN71_04280), BEN71_10565, BEN71_11880, BEN71_13615.
Step 3: (3R)-3-Hydroxybutanoyl-[acyl-carrier protein] <=> But-2-enoyl-[acyl-carrier protein]. (3R)-3-Hydroxybutanoyl-[acyl-carrier protein] <=> But-2-enoyl-[acyl-carrier protein] + H2O (R04428, EC 4.2.1.59). Catalysed by 3-hydroxyacyl-[acyl-carrier-protein] dehydratase: fabZ (BEN71_09210).
Step 4: But-2-enoyl-[acyl-carrier protein] <=> Butyryl-[acp]. Butyryl-[acp] + NAD+ <=> But-2-enoyl-[acyl-carrier protein] + NADH + H+ (R04429, EC 1.3.1.9). Catalysed by enoyl-[acyl-carrier protein] reductase I: BEN71_00110, BEN71_16215. Alternatively: Butyryl-[acp] + NADP+ <=> But-2-enoyl-[acyl-carrier protein] + NADPH + H+ (R04430, EC 1.3.1.10). Catalysed by enoyl-[acyl-carrier protein] reductase I: BEN71_00110, BEN71_16215.
Step 5: Butyryl-[acp] + Malonyl-[acyl-carrier protein] => 3-Oxohexanoyl-[acp]. Butyryl-[acp] + Malonyl-[acyl-carrier protein] <=> 3-Oxohexanoyl-[acp] + CO2 + Acyl-carrier protein (R04952, EC 2.3.1.41). Catalysed by 3-oxoacyl-[acyl-carrier-protein] synthase I: BEN71_04885.
Step 6: 3-Oxohexanoyl-[acp] <=> (3R)-3-Hydroxyhexanoyl-[acyl-carrier protein]. (3R)-3-Hydroxyhexanoyl-[acyl-carrier protein] + NADP+ <=> 3-Oxohexanoyl-[acp] + NADPH + H+ (R04953, EC 1.1.1.100). Catalysed by 3-oxoacyl-[acyl-carrier protein] reductase: fabG, BEN71_10565, BEN71_11880, BEN71_13615.
Step 7: (3R)-3-Hydroxyhexanoyl-[acyl-carrier protein] <=> trans-Hex-2-enoyl-[acp]. (3R)-3-Hydroxyhexanoyl-[acyl-carrier protein] <=> trans-Hex-2-enoyl-[acp] + H2O (R04954, EC 4.2.1.59). Catalysed by 3-hydroxyacyl-[acyl-carrier-protein] dehydratase: fabZ.
Step 8: trans-Hex-2-enoyl-[acp] <=> Hexanoyl-[acp]. Hexanoyl-[acp] + NAD+ <=> trans-Hex-2-enoyl-[acp] + NADH + H+ (R04955, EC 1.3.1.9). Catalysed by enoyl-[acyl-carrier protein] reductase I: BEN71_00110, BEN71_16215. Alternatively: Hexanoyl-[acp] + NADP+ <=> trans-Hex-2-enoyl-[acp] + NADPH + H+ (R04956, EC 1.3.1.10). Catalysed by enoyl-[acyl-carrier protein] reductase I: BEN71_00110, BEN71_16215.
Step 9: Hexanoyl-[acp] + Malonyl-[acyl-carrier protein] => 3-Oxooctanoyl-[acp]. Hexanoyl-[acp] + Malonyl-[acyl-carrier protein] <=> 3-Oxooctanoyl-[acp] + CO2 + Acyl-carrier protein (R04957, EC 2.3.1.41). Catalysed by 3-oxoacyl-[acyl-carrier-protein] synthase I: BEN71_04885.
Step 10: 3-Oxooctanoyl-[acp] <=> (3R)-3-Hydroxyoctanoyl-[acyl-carrier protein]. (3R)-3-Hydroxyoctanoyl-[acyl-carrier protein] + NADP+ <=> 3-Oxooctanoyl-[acp] + NADPH + H+ (R04536, EC 1.1.1.100). Catalysed by 3-oxoacyl-[acyl-carrier protein] reductase: fabG, BEN71_10565, BEN71_11880, BEN71_13615.
Step 11: (3R)-3-Hydroxyoctanoyl-[acyl-carrier protein] <=> trans-Oct-2-enoyl-[acp]. (3R)-3-Hydroxyoctanoyl-[acyl-carrier protein] <=> trans-Oct-2-enoyl-[acp] + H2O (R04537, EC 4.2.1.59). Catalysed by 3-hydroxyacyl-[acyl-carrier-protein] dehydratase: fabZ.
Step 12: trans-Oct-2-enoyl-[acp] <=> Octanoyl-[acp]. Octanoyl-[acp] + NAD+ <=> trans-Oct-2-enoyl-[acp] + NADH + H+ (R04958, EC 1.3.1.9). Catalysed by enoyl-[acyl-carrier protein] reductase I: BEN71_00110, BEN71_16215. Alternatively: Octanoyl-[acp] + NADP+ <=> trans-Oct-2-enoyl-[acp] + NADPH + H+ (R04959, EC 1.3.1.10). Catalysed by enoyl-[acyl-carrier protein] reductase I: BEN71_00110, BEN71_16215.
Step 13: Octanoyl-[acp] + Malonyl-[acyl-carrier protein] => 3-Oxodecanoyl-[acp]. Octanoyl-[acp] + Malonyl-[acyl-carrier protein] <=> 3-Oxodecanoyl-[acp] + CO2 + Acyl-carrier protein (R04960, EC 2.3.1.41). Catalysed by 3-oxoacyl-[acyl-carrier-protein] synthase I: BEN71_04885.
Step 14: 3-Oxodecanoyl-[acp] <=> (3R)-3-Hydroxydecanoyl-[acyl-carrier protein]. (3R)-3-Hydroxydecanoyl-[acyl-carrier protein] + NADP+ <=> 3-Oxodecanoyl-[acp] + NADPH (R04534, EC 1.1.1.100). Catalysed by 3-oxoacyl-[acyl-carrier protein] reductase: fabG, BEN71_10565, BEN71_11880, BEN71_13615.
Step 15: (3R)-3-Hydroxydecanoyl-[acyl-carrier protein] <=> trans-Dec-2-enoyl-[acp]. (3R)-3-Hydroxydecanoyl-[acyl-carrier protein] <=> trans-Dec-2-enoyl-[acp] + H2O (R04535, EC 4.2.1.59). Catalysed by 3-hydroxyacyl-[acyl-carrier-protein] dehydratase: fabZ.
Step 16: trans-Dec-2-enoyl-[acp] <=> Decanoyl-[acp]. Decanoyl-[acp] + NAD+ <=> trans-Dec-2-enoyl-[acp] + NADH + H+ (R04961, EC 1.3.1.9). Catalysed by enoyl-[acyl-carrier protein] reductase I: BEN71_00110, BEN71_16215. Alternatively: Decanoyl-[acp] + NADP+ <=> trans-Dec-2-enoyl-[acp] + NADPH + H+ (R04962, EC 1.3.1.10). Catalysed by enoyl-[acyl-carrier protein] reductase I: BEN71_00110, BEN71_16215.
Step 17: Decanoyl-[acp] + Malonyl-[acyl-carrier protein] => 3-Oxododecanoyl-[acp]. Decanoyl-[acp] + Malonyl-[acyl-carrier protein] <=> 3-Oxododecanoyl-[acp] + CO2 + Acyl-carrier protein (R04963, EC 2.3.1.41). Catalysed by 3-oxoacyl-[acyl-carrier-protein] synthase I: BEN71_04885.
Step 18: 3-Oxododecanoyl-[acp] <=> (3R)-3-Hydroxydodecanoyl-[acyl-carrier protein]. (3R)-3-Hydroxydodecanoyl-[acyl-carrier protein] + NADP+ <=> 3-Oxododecanoyl-[acp] + NADPH + H+ (R04964, EC 1.1.1.100). Catalysed by 3-oxoacyl-[acyl-carrier protein] reductase: fabG, BEN71_10565, BEN71_11880, BEN71_13615.
Step 19: (3R)-3-Hydroxydodecanoyl-[acyl-carrier protein] <=> trans-Dodec-2-enoyl-[acp]. (3R)-3-Hydroxydodecanoyl-[acyl-carrier protein] <=> trans-Dodec-2-enoyl-[acp] + H2O (R04965, EC 4.2.1.59). Catalysed by 3-hydroxyacyl-[acyl-carrier-protein] dehydratase: fabZ.
Step 20: trans-Dodec-2-enoyl-[acp] <=> Dodecanoyl-[acyl-carrier protein]. Dodecanoyl-[acyl-carrier protein] + NAD+ <=> trans-Dodec-2-enoyl-[acp] + NADH + H+ (R04724, EC 1.3.1.9). Catalysed by enoyl-[acyl-carrier protein] reductase I: BEN71_00110, BEN71_16215. Alternatively: Dodecanoyl-[acyl-carrier protein] + NADP+ <=> trans-Dodec-2-enoyl-[acp] + NADPH + H+ (R04725, EC 1.3.1.10). Catalysed by enoyl-[acyl-carrier protein] reductase I: BEN71_00110, BEN71_16215.
Step 21: Dodecanoyl-[acyl-carrier protein] + Malonyl-[acyl-carrier protein] => 3-Oxotetradecanoyl-[acp]. Dodecanoyl-[acyl-carrier protein] + Malonyl-[acyl-carrier protein] <=> 3-Oxotetradecanoyl-[acp] + CO2 + Acyl-carrier protein (R04726, EC 2.3.1.41). Catalysed by 3-oxoacyl-[acyl-carrier-protein] synthase I: BEN71_04885.
Step 22: 3-Oxotetradecanoyl-[acp] <=> (3R)-3-Hydroxytetradecanoyl-[acyl-carrier protein]. (3R)-3-Hydroxytetradecanoyl-[acyl-carrier protein] + NADP+ <=> 3-Oxotetradecanoyl-[acp] + NADPH + H+ (R04566, EC 1.1.1.100). Catalysed by 3-oxoacyl-[acyl-carrier protein] reductase: fabG, BEN71_10565, BEN71_11880, BEN71_13615.
Step 23: (3R)-3-Hydroxytetradecanoyl-[acyl-carrier protein] <=> trans-Tetradec-2-enoyl-[acp]. (3R)-3-Hydroxytetradecanoyl-[acyl-carrier protein] <=> trans-Tetradec-2-enoyl-[acp] + H2O (R04568, EC 4.2.1.59). Catalysed by 3-hydroxyacyl-[acyl-carrier-protein] dehydratase: fabZ.
Step 24: trans-Tetradec-2-enoyl-[acp] <=> Tetradecanoyl-[acp]. Tetradecanoyl-[acp] + NAD+ <=> trans-Tetradec-2-enoyl-[acp] + NADH + H+ (R04966, EC 1.3.1.9). Catalysed by enoyl-[acyl-carrier protein] reductase I: BEN71_00110, BEN71_16215. Alternatively: Tetradecanoyl-[acp] + NADP+ <=> trans-Tetradec-2-enoyl-[acp] + NADPH + H+ (R04967, EC 1.3.1.10). Catalysed by enoyl-[acyl-carrier protein] reductase I: BEN71_00110, BEN71_16215.
Step 25: Tetradecanoyl-[acp] + Malonyl-[acyl-carrier protein] => 3-Oxohexadecanoyl-[acp]. Tetradecanoyl-[acp] + Malonyl-[acyl-carrier protein] <=> 3-Oxohexadecanoyl-[acp] + CO2 + Acyl-carrier protein (R04968, EC 2.3.1.41). Catalysed by 3-oxoacyl-[acyl-carrier-protein] synthase I: BEN71_04885.
Step 26: 3-Oxohexadecanoyl-[acp] <=> (3R)-3-Hydroxypalmitoyl-[acyl-carrier protein]. (3R)-3-Hydroxypalmitoyl-[acyl-carrier protein] + NADP+ <=> 3-Oxohexadecanoyl-[acp] + NADPH + H+ (R04543, EC 1.1.1.100). Catalysed by 3-oxoacyl-[acyl-carrier protein] reductase: fabG, BEN71_10565, BEN71_11880, BEN71_13615.
Step 27: (3R)-3-Hydroxypalmitoyl-[acyl-carrier protein] <=> trans-Hexadec-2-enoyl-[acp]. (3R)-3-Hydroxypalmitoyl-[acyl-carrier protein] <=> trans-Hexadec-2-enoyl-[acp] + H2O (R04544, EC 4.2.1.59). Catalysed by 3-hydroxyacyl-[acyl-carrier-protein] dehydratase: fabZ.
Step 28: trans-Hexadec-2-enoyl-[acp] <=> Hexadecanoyl-[acp]. Hexadecanoyl-[acp] + NAD+ <=> trans-Hexadec-2-enoyl-[acp] + NADH + H+ (R04969, EC 1.3.1.9). Catalysed by enoyl-[acyl-carrier protein] reductase I: BEN71_00110, BEN71_16215. Alternatively: Hexadecanoyl-[acp] + NADP+ <=> trans-Hexadec-2-enoyl-[acp] + NADPH + H+ (R04970, EC 1.3.1.10). Catalysed by enoyl-[acyl-carrier protein] reductase I: BEN71_00110, BEN71_16215.

## Fatty acid biosynthesis, initiation (module M00082, partly present)
Step 1: Acetyl-CoA <=> Malonyl-CoA. ATP + Acetyl-CoA + HCO3- <=> ADP + Orthophosphate + Malonyl-CoA (R00742, EC 6.4.1.2). Catalysed by acetyl-CoA carboxylase, biotin carboxylase subunit: accC (BEN71_09330); acetyl-CoA carboxylase carboxyl transferase subunit alpha: BEN71_04105; acetyl-CoA carboxylase carboxyl transferase subunit beta: BEN71_15365; acetyl-CoA carboxylase biotin carboxyl carrier protein: BEN71_09335.
Step 2: Malonyl-CoA => Malonyl-[acyl-carrier protein]. Malonyl-CoA + Acyl-carrier protein <=> CoA + Malonyl-[acyl-carrier protein] (R01626, EC 2.3.1.39). Catalysed by [acyl-carrier-protein] S-malonyltransferase: fabD (BEN71_04275), mdcH (BEN71_18320).
Step 3: From the substrate of step 1: Acetyl-CoA => Acetyl-[acyl-carrier protein]. Reaction R01624. No gene is listed for this step.
Step 4: Acetyl-[acyl-carrier protein] + Malonyl-[acyl-carrier protein] => Acetoacetyl-[acp]. Reaction R04355 (BEN71_04885), as in step 1 of module M00083.

## Further reactions
Hexadecanoic acid => Palmitoyl-CoA. ATP + Hexadecanoic acid + CoA <=> AMP + Palmitoyl-CoA + Diphosphate (R01280, EC 6.2.1.3). Catalysed by long-chain-fatty-acid---CoA ligase: BEN71_12795, BEN71_17670.
Acyl-[acyl-carrier protein] + Malonyl-[acyl-carrier protein] => 3-Oxoacyl-[acyl-carrier protein]. Acyl-[acyl-carrier protein] + Malonyl-[acyl-carrier protein] <=> 3-Oxoacyl-[acyl-carrier protein] + CO2 + Acyl-carrier protein (R02768, EC 2.3.1.41). Catalysed by 3-oxoacyl-[acyl-carrier-protein] synthase I: BEN71_04885.
3-Oxoacyl-[acyl-carrier protein] <=> (3R)-3-Hydroxyacyl-[acyl-carrier protein]. (3R)-3-Hydroxyacyl-[acyl-carrier protein] + NADP+ <=> 3-Oxoacyl-[acyl-carrier protein] + NADPH + H+ (R02767, EC 1.1.1.100). Catalysed by 3-oxoacyl-[acyl-carrier protein] reductase: fabG, BEN71_10565, BEN71_11880, BEN71_13615.
(3R)-3-Hydroxyacyl-[acyl-carrier protein] <=> trans-2,3-Dehydroacyl-[acyl-carrier protein]. (3R)-3-Hydroxyacyl-[acyl-carrier protein] <=> trans-2,3-Dehydroacyl-[acyl-carrier protein] + H2O (R10208, EC 4.2.1.59). Catalysed by 3-hydroxyacyl-[acyl-carrier-protein] dehydratase: fabZ.
trans-2,3-Dehydroacyl-[acyl-carrier protein] <=> Acyl-[acyl-carrier protein]. Acyl-[acyl-carrier protein] + NAD+ <=> trans-2,3-Dehydroacyl-[acyl-carrier protein] + NADH + H+ (R01403, EC 1.3.1.9). Catalysed by enoyl-[acyl-carrier protein] reductase I: BEN71_00110, BEN71_16215.
trans-2,3-Dehydroacyl-[acyl-carrier protein] <=> Acyl-[acyl-carrier protein]. Acyl-[acyl-carrier protein] + NADP+ <=> trans-2,3-Dehydroacyl-[acyl-carrier protein] + NADPH + H+ (R01404, EC 1.3.1.10). Catalysed by enoyl-[acyl-carrier protein] reductase I: BEN71_00110, BEN71_16215.
Hexadecanoyl-[acp] + Malonyl-[acyl-carrier protein] => 3-Oxostearoyl-[acp]. Hexadecanoyl-[acp] + Malonyl-[acyl-carrier protein] <=> 3-Oxostearoyl-[acp] + Acyl-carrier protein + CO2 (R07762, EC 2.3.1.41). Catalysed by 3-oxoacyl-[acyl-carrier-protein] synthase I: BEN71_04885.
3-Oxostearoyl-[acp] <=> (3R)-3-Hydroxyoctadecanoyl-[acyl-carrier protein]. 3-Oxostearoyl-[acp] + NADPH + H+ <=> (3R)-3-Hydroxyoctadecanoyl-[acyl-carrier protein] + NADP+ (R07763, EC 1.1.1.100). Catalysed by 3-oxoacyl-[acyl-carrier protein] reductase: fabG, BEN71_10565, BEN71_11880, BEN71_13615.
(3R)-3-Hydroxyoctadecanoyl-[acyl-carrier protein] <=> (2E)-Octadecenoyl-[acp]. (3R)-3-Hydroxyoctadecanoyl-[acyl-carrier protein] <=> (2E)-Octadecenoyl-[acp] + H2O (R07764, EC 2.3.1.-, 4.2.1.-). Catalysed by 3-hydroxyacyl-[acyl-carrier-protein] dehydratase: fabZ.
(2E)-Octadecenoyl-[acp] <=> Octadecanoyl-[acyl-carrier protein]. (2E)-Octadecenoyl-[acp] + NADH + H+ <=> Octadecanoyl-[acyl-carrier protein] + NAD+ (R07765, EC 1.3.1.9). Catalysed by enoyl-[acyl-carrier protein] reductase I: BEN71_00110, BEN71_16215.
Long-chain fatty acid => Long-chain acyl-CoA. ATP + Long-chain fatty acid + CoA <=> AMP + Diphosphate + Long-chain acyl-CoA (R00390, EC 6.2.1.3). Catalysed by long-chain-fatty-acid---CoA ligase: BEN71_12795, BEN71_17670.

## Other genes on the map
BEN71_04285: acyl carrier protein [K02078]

## Modules complete in this genome
beta-Oxidation, acyl-CoA synthesis (M00086)
Fatty acid biosynthesis, elongation (M00083)
